A KEGG organism pathway
Organism: Aythya fuligula (tufted duck) (Eukaryotes > Animals > Birds > Anseriformes)
Genes are placed on KEGG's reference pathway by orthology. The organism may not use every step.

Interactions and regulation (reference wiring, genes placed by orthology):
  IL6 activates the complex of IL6ST + IL6R.
  116500557 [IFNA] activates the complex of IFNAR2 + IFNAR1.
  116497409 [CCL1] activates CCR8/116486878 [CCR8]/116485403 [CCR8] and ACKR4.
  116500890 [CCL19] activates ACKR4 and CCR7.
  116500889 [CCL21] activates ACKR4 and CCR7.
  116497327 [CCL4] group (116497327 [CCL4], 116497330 [CCL4], 116497355 [CCL4], 116497359 [CCL4]) activates 116485366 [CCR5]/116486143 [CCR5].
  116488615 [IL8]/116489070 [IL8] activates 116490999 [CXCR2].
  IL4 activates the complex of IL4R + IL2RG.
  116485351 [IL7] activates the complex of IL7R + IL2RG.
  IL12A/IL12B activates the complex of IL12RB2 + IL12RB1.
  IL23A activates the complex of IL12RB1 + IL23R.
  116501035 [IFNB] group (116501035 [IFNB], 116500389 [IFNB], 116500390 [IFNB], 116500391 [IFNB], 116500392 [IFNB]) activates the complex of IFNAR2 + IFNAR1.
  IFNG activates the complex of IFNGR2 + IFNGR1.
  FASLG activates TNFRSF6B and FAS.
  TGFB2 is linked to the complex of TGFBR1 + TGFBR2/116490458 [TGFBR2] (relation type not given).
  TGFB3 is linked to the complex of TGFBR1 + TGFBR2/116490458 [TGFBR2] and the complex of ACVRL1 + TGFBR2/116490458 [TGFBR2] (relation type not given).
  GDF15 is linked to TGFBR2/116490458 [TGFBR2] (relation type not given).
  BMP2/116491316 [BMP2]/116499204 [BMP2] activates the complex of BMPR1A + ACVR2A, the complex of BMPR1A + ACVR2B, the complex of BMPR1A + BMPR2, the complex of ACVR2A + BMPR1B, the complex of BMPR1B + ACVR2B and the complex of BMPR2 + BMPR1B.
  BMP4 activates the complex of BMPR1A + ACVR2A, the complex of BMPR1A + ACVR2B, the complex of BMPR1A + BMPR2, the complex of ACVR2A + BMPR1B, the complex of BMPR1B + ACVR2B and the complex of BMPR2 + BMPR1B.
  GDF5 activates the complex of BMPR1A + ACVR2A, the complex of BMPR1A + ACVR2B, the complex of BMPR1A + BMPR2, the complex of ACVR2A + BMPR1B, the complex of BMPR1B + ACVR2B and the complex of BMPR2 + BMPR1B.
  GDF6 activates the complex of BMPR1A + ACVR2A, the complex of BMPR1A + ACVR2B, the complex of BMPR1A + BMPR2, the complex of ACVR2A + BMPR1B, the complex of BMPR1B + ACVR2B and the complex of BMPR2 + BMPR1B.
  116493892 [CCL17] activates CCR4.
  116497384 [CCL5] activates CCR4 and 116485366 [CCR5]/116486143 [CCR5].
  IL15 activates the complex of IL2RG + IL2RB.
  IL21 activates the complex of IL21R + IL2RG.
  116499453 [IL1B] activates the complex of IL1RAP + 116492687 [IL1R1] and 116500711 [IL1R2].
  116499305 [IL36RN]/116499451 [IL36RN] activates the complex of IL1RAP + 116497423 [IL1RL2].
  TNFSF15 activates TNFRSF6B and TNFRSF25.
  TNFSF10 activates 116499322 [TNFRSF10A_B]/116489530 [TNFRSF10A_B].
  GDF2 is linked to the complex of ACVRL1 + ACVR2A and the complex of ACVRL1 + BMPR2 (relation type not given).
  BMP10 is linked to the complex of ACVRL1 + ACVR2A and the complex of ACVRL1 + BMPR2 (relation type not given).
  INHA is linked to ACVR2A and ACVR2B (relation type not given).
  BMP3 is linked to ACVR2B (relation type not given).
  GDF7 activates the complex of BMPR1A + ACVR2A, the complex of BMPR1A + ACVR2B, the complex of BMPR1A + BMPR2, the complex of ACVR2A + BMPR1B, the complex of BMPR1B + ACVR2B and the complex of BMPR2 + BMPR1B.
  BMP15 activates the complex of BMPR2 + BMPR1B.
  116488538 [CXCL13]/116488565 [CXCL13]/116489104 [CXCL13] activates CXCR5.
  CXCL12 activates CXCR4 and ACKR3.
  CLCF1 activates the complex of CNTFR + LIFR + IL6ST.
  CNTF activates the complex of CNTFR + LIFR + IL6ST.
  LIF activates the complex of LIFR + IL6ST.
  IL18 activates 116502285 [IL18R1].
  EDA activates EDAR.
  EDA activates EDA2R.
  NGF activates NGFR/116486809 [NGFR].
  GDF10 is linked to the complex of ACVR1B + ACVR2A (relation type not given).
  GDF11 is linked to the complex of TGFBR1 + ACVR2A, the complex of TGFBR1 + ACVR2B, the complex of ACVR1B + ACVR2A and the complex of ACVR1B + ACVR2B (relation type not given).
  IL4 activates IL4R, the complex of IL13RA1 + IL4R and the complex of IL4R + IL13RA2.
  116488125 [IL17A] activates the complex of IL17RA + IL17RC.
  TNFSF11 activates TNFRSF11B and TNFRSF11A.
  TNFSF8 activates TNFRSF8.
  INHBA is linked to the complex of ACVR1B + ACVR2A and the complex of ACVR1B + ACVR2B (relation type not given).
  INHBB is linked to the complex of ACVR1B + ACVR2A, the complex of ACVR1B + ACVR2B, the complex of ACVR1C + ACVR2A and the complex of ACVR1C + ACVR2B (relation type not given).
  GDF1 is linked to the complex of ACVR1B + ACVR2A, the complex of ACVR1B + ACVR2B, the complex of ACVR1C + ACVR2A and the complex of ACVR1C + ACVR2B (relation type not given).
  116499339 [NODAL] is linked to the complex of ACVR1B + ACVR2A, the complex of ACVR1B + ACVR2B, the complex of ACVR1C + ACVR2A and the complex of ACVR1C + ACVR2B (relation type not given).
  MSTN activates the complex of TGFBR1 + ACVR2B and the complex of ACVR1B + ACVR2B.
  BMP5 activates the complex of ACVR2A + ACVR1, the complex of ACVR1 + ACVR2B, the complex of BMPR2 + ACVR1, the complex of BMPR1A + ACVR2A, the complex of BMPR1A + ACVR2B, the complex of BMPR1A + BMPR2, the complex of BMPR1B + ACVR2A, the complex of BMPR1B + ACVR2B and the complex of BMPR2 + BMPR1B.
  BMP6 activates the complex of ACVR2A + ACVR1, the complex of ACVR1 + ACVR2B, the complex of BMPR2 + ACVR1, the complex of BMPR1A + ACVR2A, the complex of BMPR1A + ACVR2B, the complex of BMPR1A + BMPR2, the complex of BMPR1B + ACVR2A, the complex of BMPR1B + ACVR2B and the complex of BMPR2 + BMPR1B.
  BMP7 activates the complex of ACVR2A + ACVR1, the complex of ACVR1 + ACVR2B, the complex of BMPR2 + ACVR1, the complex of BMPR1A + ACVR2A, the complex of BMPR1A + ACVR2B, the complex of BMPR1A + BMPR2, the complex of BMPR1B + ACVR2A, the complex of BMPR1B + ACVR2B and the complex of BMPR2 + BMPR1B.
  116498231 [BMP8] activates the complex of ACVR2A + ACVR1, the complex of ACVR1 + ACVR2B, the complex of BMPR2 + ACVR1, the complex of BMPR1A + ACVR2A, the complex of BMPR1A + ACVR2B, the complex of BMPR1A + BMPR2, the complex of BMPR1B + ACVR2A, the complex of BMPR1B + ACVR2B and the complex of BMPR2 + BMPR1B.
  116501917 [XCL] activates XCR1.
  IL10 activates the complex of IL10RB + IL10RA.
  116488123 [IL17F] activates the complex of IL17RA + IL17RC.
  IL17C activates IL17RE.
  CD40LG activates CD40.
  GDF9 is linked to the complex of ACVR1B + BMPR2 (relation type not given).
  CCL20 activates CCR6.
  CX3CL1 activates CX3CR1.
  116498334 [GH] activates GHR.
  PRL/116485803 [PRL] activates PRLR.
  THPO activates MPL.
  116498656 [IL20] activates the complex of IL20RA + IL20RB and the complex of IL22RA1 + IL20RB.
  IL22 activates the complex of IL10RB + IL22RA1.
  IL26 activates the complex of IL20RA + IL10RB.
  IL16 activates CD4.
  TNFSF13B activates TNFRSF17, TNFRSF13B and TNFRSF13C.
  AMH is linked to ACVR1 and BMPR1A (relation type not given).
  CSF3 activates CSF3R.
  116490456 [IFNL2_3] activates the complex of IL10RB + IFNLR1.
  IL34 activates CSF1R.
  CSF1 activates CSF1R.

Genes:
  116497409: C-C motif chemokine 4-like [K05514]
  116500890: C-C motif chemokine 19-like [K05512]
  116500889: C-C motif chemokine 26-like [K16062]
  116497327: C-C motif chemokine 4 homolog [K12964]
  116497330: C-C motif chemokine 4 homolog [K12964]
  116497355: C-C motif chemokine 4-like [K12964]
  116497359: C-C motif chemokine 4-like [K12964]
  116493892: C-C motif chemokine 14-like [K21083]
  116497384: C-C motif chemokine 5-like [K12499]
  CCL20 (116492773): C-C motif chemokine 20 [K14625]
  116488615: interleukin-8-like [K10030]
  116489070: interleukin-8 [K10030]
  116488538: C-X-C motif chemokine 2-like [K10032]
  116488565: interleukin-8-like [K10032]
  116489104: alveolar macrophage chemotactic factor-like [K10032]
  CXCL12 (116491233): stromal cell-derived factor 1 [K10031]
  CXCL14 (116494875): C-X-C motif chemokine 14 [K10033]
  116501917: lymphotactin-like [K05507]
  CX3CL1 (116494125): fractalkine [K05508]
  IL4 (116494649): interleukin-4 [K05430]
  116485351: interleukin-7-like [K05431]
  IL15 (116488425): interleukin-15 isoform X1 [K05433]
  IL21 (116488605): interleukin-21 [K05434]
  116498334: somatotropin [K05438]
  116485803: prolactin-like [K05439]
  PRL (116486120): prolactin [K05439]
  THPO (116492516): thrombopoietin [K06854]
  CSF3 (116498274): granulocyte colony-stimulating factor [K05423]
  IL6 (116486491): interleukin-6 [K05405]
  IL12A (116492528): interleukin-12 subunit alpha [K05406]
  IL12B (116494936): interleukin-12 subunit beta [K05425]
  IL23A (116499869): interleukin-23 subunit alpha [K05426]
  CLCF1 (116490384): cardiotrophin-like cytokine factor 1 [K05421]
  CNTF (116489680): ciliary neurotrophic factor [K05420]
  LIF (116495960): leukemia inhibitory factor [K05419]
  IL10 (116498884): interleukin-10 [K05443]
  116498656: interleukin-20-like [K22667]
  IL22 (116485281): interleukin-22 [K05445]
  IL26 (116498476): interleukin-26 [K05446]
  116490456: interferon lambda-3-like [K22669]
  116500557: interferon alpha-2-like [K05414]
  116501035: interferon-like [K05415]
  116500389: interferon [K05415]
  116500390: interferon [K05415]
  116500391: interferon-like [K05415]
  116500392: interferon [K05415]
  IFNG (116498468): LOW QUALITY PROTEIN: interferon gamma [K04687]
  116499453: interleukin-1 receptor antagonist protein-like [K04519]
  116499305: interleukin-36 receptor antagonist protein-like [K05483]
  116499451: interleukin-1 receptor antagonist protein-like [K05483]
  IL18 (116497843): interleukin-18 [K05482]
  116488125: interleukin-17A-like [K05489]
  116488123: interleukin-17F-like [K05494]
  IL17B (116494946): interleukin-17B [K05490]
  IL17C (116494095): interleukin-17C [K05491]
  IL17D (116501792): interleukin-17D [K05492]
  IL16 (116493353): pro-interleukin-16 isoform X1 [K22628]
  IL34 (116494062): interleukin-34 [K22633]
  CSF1 (116498783): macrophage colony-stimulating factor 1 [K05453]
  FASLG (116491691): tumor necrosis factor ligand superfamily member 6 [K04389]
  TNFSF15 (116496991): tumor necrosis factor ligand superfamily member 15 [K05478]
  TNFSF10 (116492693): tumor necrosis factor ligand superfamily member 10 isoform X1 [K04721]
  EDA (116494533): ectodysplasin-A [K05480]
  NGF (116498715): beta-nerve growth factor isoform X1 [K02582]
  TNFSF11 (116501867): tumor necrosis factor ligand superfamily member 11 [K05473]
  TNFSF8 (116496778): tumor necrosis factor ligand superfamily member 8 [K05471]
  CD40LG (116494586): CD40 ligand [K03161]
  TNFSF13B (116500514): tumor necrosis factor ligand superfamily member 13B [K05476]
  TGFB2 (116488326): LOW QUALITY PROTEIN: transforming growth factor beta-2 proprotein [K13376]
  TGFB3 (116490182): transforming growth factor beta-3 proprotein [K13377]
  GDF15 (116499244): growth/differentiation factor 15 [K05504]
  GDF2 (116491652): growth/differentiation factor 2 [K05503]
  BMP10 (116499490): bone morphogenetic protein 10 [K22670]
  INHA (116490463): inhibin alpha chain [K05500]
  BMP3 (116489005): bone morphogenetic protein 3 [K05496]
  GDF10 (116491314): growth/differentiation factor 10 [K22674]
  GDF11 (116499955): growth/differentiation factor 11 [K22679]
  MSTN (116490807): growth/differentiation factor 8 [K05497]
  INHBA (116486276): inhibin beta A chain [K04667]
  INHBB (116490832): inhibin beta B chain [K22687]
  GDF1 (116499026): embryonic growth/differentiation factor 1 [K05495]
  116499339: nodal homolog [K04666]
  GDF9 (116494648): growth/differentiation factor 9 [K22673]
  116499991: inhibin beta C chain-like [K22688]
  116499997: inhibin beta E chain-like [K22689]
  AMH (116499196): muellerian-inhibiting factor [K04665]
  BMP2 (116487650): bone morphogenetic protein 2 [K21283]
  116491316: bone morphogenetic protein 2-like [K21283]
  116499204: bone morphogenetic protein 2-like [K21283]
  BMP4 (116490007): bone morphogenetic protein 4 [K04662]
  GDF5 (116495876): growth/differentiation factor 5 [K04664]
  GDF6 (116486573): growth/differentiation factor 6 [K20012]
  GDF7 (116488278): growth/differentiation factor 7 [K20013]
  BMP15 (116494611): bone morphogenetic protein 15 [K05498]
  BMP5 (116487006): bone morphogenetic protein 5 [K04663]
  BMP6 (116485594): bone morphogenetic protein 6 [K16620]
  BMP7 (116495890): bone morphogenetic protein 7 [K16621]
  116498231: bone morphogenetic protein 8A-like [K16622]
  116486878: C-C chemokine receptor type 8-like [K04183]
  116485403: C-C chemokine receptor type 8-like [K04183]
  CCR8 (116485587): C-C chemokine receptor type 8 [K04183]
  CCR9 (116485404): C-C chemokine receptor type 9 [K04184]
  ACKR4 (116486674): atypical chemokine receptor 4 [K04186]
  CCR7 (116498625): C-C chemokine receptor type 7 [K04182]
  CCR4 (116486885): C-C chemokine receptor type 4 [K04179]
  116485366: C-C chemokine receptor type 5-like [K04180]
  116486143: C-C chemokine receptor type 5-like [K04180]
  CCR10 (116498261): C-C chemokine receptor type 10 [K04185]
  CCR6 (116487201): C-C chemokine receptor type 6 [K04181]
  116490999: C-X-C chemokine receptor type 2-like [K05050]
  CXCR5 (116497781): C-X-C chemokine receptor type 5 [K04190]
  CXCR4 (116490781): C-X-C chemokine receptor type 4 [K04189]
  ACKR3 (116490938): atypical chemokine receptor 3 [K04304]
  CXCR6 (116485893): C-X-C chemokine receptor type 6 [K04191]
  XCR1 (116485460): chemokine XC receptor 1 [K04193]
  CX3CR1 (116486397): CX3C chemokine receptor 1 [K04192]
  116502392: interleukin-2 receptor subunit alpha-like [K05068]
  IL2RB (116502307): interleukin-2 receptor subunit beta [K05069]
  IL2RG (116494466): cytokine receptor common subunit gamma [K05070]
  IL4R (116495214): interleukin-4 receptor subunit alpha isoform X1 [K05071]
  IL7R (116500510): interleukin-7 receptor subunit alpha [K05072]
  116495287: LOW QUALITY PROTEIN: interleukin-9 receptor-like [K05073]
  IL21R (116495153): interleukin-21 receptor [K05075]
  CRLF2 (116496384): cytokine receptor-like factor 2 [K05078]
  116502140: LOW QUALITY PROTEIN: cytokine receptor common subunit beta-like [K04738]
  116502317: cytokine receptor common subunit beta-like [K04738]
  IL5RA (116493056): interleukin-5 receptor subunit alpha [K05067]
  116495571: granulocyte-macrophage colony-stimulating factor receptor subunit alpha-like isoform X1 [K05066]
  116485928: LOW QUALITY PROTEIN: granulocyte-macrophage colony-stimulating factor receptor subunit alpha-like [K05066]
  IL13RA1 (116494545): interleukin-13 receptor subunit alpha-1 [K05076]
  IL13RA2 (116494626): interleukin-13 receptor subunit alpha-2 [K05077]
  GHR (116500482): growth hormone receptor [K05080]
  PRLR (116500594): prolactin receptor [K05081]
  MPL (116491887): LOW QUALITY PROTEIN: thrombopoietin receptor [K05082]
  CSF3R (116498034): granulocyte colony-stimulating factor receptor [K05061]
  LEPR (116492192): leptin receptor isoform X1 [K05062]
  IL6R (116499736): interleukin-6 receptor subunit alpha [K05055]
  IL6ST (116501212): interleukin-6 receptor subunit beta [K05060]
  IL11RA (116500800): interleukin-11 receptor subunit alpha [K05056]
  IL12RB1 (116499245): interleukin-12 receptor subunit beta-1 [K05063]
  IL12RB2 (116491856): LOW QUALITY PROTEIN: interleukin-12 receptor subunit beta-2 [K05064]
  IL23R (116491857): interleukin-23 receptor [K05065]
  IL31RA (116500618): interleukin-31 receptor subunit alpha isoform X1 [K22630]
  CNTFR (116500910): ciliary neurotrophic factor receptor subunit alpha [K05059]
  LIFR (116501201): leukemia inhibitory factor receptor isoform X1 [K05058]
  116500914: oncostatin-M-specific receptor subunit beta-like isoform X1 [K05057]
  IL10RA (116497919): interleukin-10 receptor subunit alpha [K05134]
  IL10RB (116502400): interleukin-10 receptor subunit beta [K05135]
  IL20RA (116487898): interleukin-20 receptor subunit alpha [K05136]
  IL20RB (116495347): interleukin-20 receptor subunit beta [K05137]
  IL22RA1 (116498234): interleukin-22 receptor subunit alpha-1 [K05138]
  IFNLR1 (116498181): interferon lambda receptor 1 [K05140]
  IFNAR1 (116501182): interferon alpha/beta receptor 1 isoform X1 [K05130]
  IFNAR2 (116495721): interferon alpha/beta receptor 2 [K05131]
  IFNGR1 (116487277): interferon gamma receptor 1 [K05132]
  IFNGR2 (116488163): interferon gamma receptor 2 [K05133]
  116492687: interleukin-1 receptor type 1-like [K04386]
  IL1RAP (116492383): interleukin-1 receptor accessory protein isoform X1 [K04723]
  116500711: interleukin-1 receptor type 2-like [K04387]
  116497423: interleukin-1 receptor type 1-like [K05172]
  116502285: interleukin-18 receptor 1-like [K05173]
  IL33R (116497508): interleukin-1 receptor-like 1 [K05171]
  IL17RA (116487344): interleukin-17 receptor A [K05164]
  IL17RC (116493069): interleukin-17 receptor C [K05166]
  IL17RE (116493118): interleukin-17 receptor E [K05168]
  CD4 (116491037): T-cell surface glycoprotein CD4 [K06454]
  CSF1R (116494881): macrophage colony-stimulating factor 1 receptor [K05090; EC 2.7.10.1]
  TNFRSF1A (116495970): tumor necrosis factor receptor superfamily member 1A [K03158]
  TNFRSF1B (116497610): tumor necrosis factor receptor superfamily member 1B [K05141]
  TNFRSF6B (116495833): tumor necrosis factor receptor superfamily member 6B [K05143]
  FAS (116491656): tumor necrosis factor receptor superfamily member 6 isoform X1 [K04390]
  TNFRSF25 (116497722): tumor necrosis factor receptor superfamily member 25 [K05160]
  116499322: tumor necrosis factor receptor superfamily member 10A-like [K04722]
  116489530: tumor necrosis factor receptor superfamily member 10A-like [K04722]
  TNFRSF21 (116487409): tumor necrosis factor receptor superfamily member 21 isoform X1 [K05157]
  EDAR (116502320): tumor necrosis factor receptor superfamily member EDAR [K05162]
  EDA2R (116494441): tumor necrosis factor receptor superfamily member 27 [K05163]
  116486809: tumor necrosis factor receptor superfamily member 16-like [K02583]
  NGFR (116498422): tumor necrosis factor receptor superfamily member 16 [K02583]
  TNFRSF11B (116486632): tumor necrosis factor receptor superfamily member 11B isoform X1 [K05148]
  TNFRSF11A (116485599): tumor necrosis factor receptor superfamily member 11A [K05147]
  TNFRSF8 (116497649): tumor necrosis factor receptor superfamily member 8 [K05145]
  CD40 (116495714): tumor necrosis factor receptor superfamily member 5 [K03160]
  TNFRSF9 (116497757): tumor necrosis factor receptor superfamily member 9 [K05146]
  TNFRSF4 (116497632): tumor necrosis factor receptor superfamily member 4 [K05142]
  TNFRSF18 (116497707): tumor necrosis factor receptor superfamily member 18 [K05154]
  TNFRSF17 (116495343): tumor necrosis factor receptor superfamily member 17 [K05153]
  TNFRSF13B (116495330): tumor necrosis factor receptor superfamily member 13B [K05150]
  TNFRSF13C (116488514): tumor necrosis factor receptor superfamily member 13C [K05151]
  TNFRSF19 (116502153): tumor necrosis factor receptor superfamily member 19 [K05155]
  RELT (116502236): tumor necrosis factor receptor superfamily member 19L isoform X1 [K05156]
  RELL2 (116495011): RELT-like protein 2 [K26541]
  RELL1 (116489225): RELT-like protein 1 isoform X1 [K26541]
  TGFBR1 (116485537): TGF-beta receptor type-1 [K04674; EC 2.7.11.30]
  116490458: TGF-beta receptor type-2-like [K04388; EC 2.7.11.30]
  TGFBR2 (116486426): TGF-beta receptor type-2 isoform X1 [K04388; EC 2.7.11.30]
  ACVRL1 (116500033): serine/threonine-protein kinase receptor R3 [K13594; EC 2.7.11.30]
  ACVR2A (116490812): activin receptor type-2A isoform X1 [K04670; EC 2.7.11.30]
  BMPR2 (116490685): bone morphogenetic protein receptor type-2 [K04671; EC 2.7.11.30]
  ACVR2B (116486186): activin receptor type-2B [K13596; EC 2.7.11.30]
  ACVR1B (116499988): activin receptor type-1B [K13567; EC 2.7.11.30]
  ACVR1C (116490814): activin receptor type-1C isoform X1 [K13568; EC 2.7.11.30]
  ACVR1 (116490577): activin receptor type-1 isoform X1 [K04675; EC 2.7.11.30]
  BMPR1A (116491126): bone morphogenetic protein receptor type-1A [K04673; EC 2.7.11.30]
  BMPR1B (116488894): bone morphogenetic protein receptor type-1B [K13578; EC 2.7.11.30]

This pathway is Cytokine-cytokine receptor interaction - Aythya fuligula (tufted duck).
KEGG pathway aful04060
Class: Environmental Information Processing > Signaling molecules and interaction
